Organism: Rarobacter faecitabidus. Proteins placed by automatic annotation (unreviewed entries).

Member: D-alanine--D-alanine ligase (EC 6.3.2.4). Genes: ddl (FB461_1412, A0A542ZXF0)
  2 D-alanine + ATP = D-alanyl-D-alanine + ADP + phosphate + H(+) [RHEA:11224]
Member: UDP-N-acetylmuramate dehydrogenase (EC 1.3.1.98). Genes: murB (FB461_0244, A0A542ZTT1)
  UDP-N-acetyl-alpha-D-muramate + NADP(+) = UDP-N-acetyl-3-O-(1-carboxyvinyl)-alpha-D-glucosamine + NADPH + H(+) [RHEA:12248]
Member: glutamate racemase (EC 5.1.1.3). Genes: murI (FB461_1323, A0A542ZWT6)
  L-glutamate = D-glutamate [RHEA:12813]
Member: UDP-N-acetylmuramoyl-L-alanine--D-glutamate ligase (EC 6.3.2.9). Genes: murD (FB461_1128, A0A542ZWE0)
  UDP-N-acetyl-alpha-D-muramoyl-L-alanine + D-glutamate + ATP = UDP-N-acetyl-alpha-D-muramoyl-L-alanyl-D-glutamate + ADP + phosphate + H(+) [RHEA:16429]
Member: UDP-N-acetylmuramate--L-alanine ligase (EC 6.3.2.8). Genes: murC (FB461_1125, A0A542ZWJ6)
  UDP-N-acetyl-alpha-D-muramate + L-alanine + ATP = UDP-N-acetyl-alpha-D-muramoyl-L-alanine + ADP + phosphate + H(+) [RHEA:23372]
Member: UDP-N-acetylmuramoyl-tripeptide--D-alanyl-D-alanine ligase (EC 6.3.2.10). Genes: murF (FB461_1130, A0A542ZW96)
  D-alanyl-D-alanine + UDP-N-acetyl-alpha-D-muramoyl-L-alanyl-gamma-D-glutamyl-meso-2,6-diaminopimelate + ATP = UDP-N-acetyl-alpha-D-muramoyl-L-alanyl-gamma-D-glutamyl-meso-2,6-diaminopimeloyl-D-alanyl-D-alanine + ADP + phosphate + H(+) [RHEA:28374]
Member: phospho-N-acetylmuramoyl-pentapeptide-transferase (EC 2.7.8.13). Genes: mraY (FB461_1129, A0A542ZWQ1)
  UDP-N-acetyl-alpha-D-muramoyl-L-alanyl-gamma-D-glutamyl-meso-2,6-diaminopimeloyl-D-alanyl-D-alanine + di-trans,octa-cis-undecaprenyl phosphate = di-trans,octa-cis-undecaprenyl diphospho-N-acetyl-alpha-D-muramoyl-L-alanyl-D-glutamyl-meso-2,6-diaminopimeloyl-D-alanyl-D-alanine + UMP [RHEA:28386]
Member: undecaprenyldiphospho-muramoylpentapeptide beta-N-acetylglucosaminyltransferase (EC 2.4.1.227). Genes: murG (FB461_1126, A0A542ZW78)
  di-trans,octa-cis-undecaprenyl diphospho-N-acetyl-alpha-D-muramoyl-L-alanyl-D-glutamyl-meso-2,6-diaminopimeloyl-D-alanyl-D-alanine + UDP-N-acetyl-alpha-D-glucosamine = di-trans,octa-cis-undecaprenyl diphospho-[N-acetyl-alpha-D-glucosaminyl-(1->4)]-N-acetyl-alpha-D-muramoyl-L-alanyl-D-glutamyl-meso-2,6-diaminopimeloyl-D-alanyl-D-alanine + UDP + H(+) [RHEA:31227]
Other members. Genes: FB461_2126 (A0A542ZAM7), murE (FB461_1131, A0A542ZWC1)

Pathway: peptidoglycan biosynthesis (cell wall biogenesis) in Rarobacter faecitabidus.
